Organism: Ottowia oryzae KADR8-3, genome GCF_003008535.1 (Betaproteobacteria); 6 of 11 orthologous groups of one pathway present.

- Gld, Glucose 1-dehydrogenase (COG2303; EC 1.1.5.9): C6570_RS05240 (WP_106702286.1, 566 aa), C6570_RS10205 (WP_106703104.1, 558 aa), C6570_RS11950 (WP_106703414.1, 595 aa)
- Gnl, Gluconolactonase (COG3386; EC 3.1.1.17): C6570_RS04075 (WP_106702082.1, 346 aa)
- CutA, Glyceraldehyde dehydrogenase large chain (COG1529; EC 1.2.99.8): C6570_RS12025 (WP_106703426.1, 748 aa)
- CutB, Glyceraldehyde dehydrogenase medium chain (COG1319; EC 1.2.99.8): C6570_RS12020 (WP_245896178.1, 266 aa)
- CutC, Glyceraldehyde dehydrogenase small chain (COG2080; EC 1.2.99.8): C6570_RS12030 (WP_106703427.1, 182 aa)
- GckA, Glycerate 2-kinase (COG2379; EC 2.7.1.165): C6570_RS08280 (WP_106702785.1, 444 aa)
Not found in this genome: Gdh (COG1063), GntK (COG3265), GntF (COG1070), Gad (COG4948), GarK (COG1929)

Pathway or system: Non-phosphorylated Entner-Doudoroff pathway.
